One subsystem of Gut microbiome atlas model msp_1094, a genome-scale metabolic model of unclassified Christensenellaceae-Catabacteriaceae (metagenomic species pangenome msp_1094): 5 reactions.
The model file names no subsystems; reactions are grouped by the subsystem or pathway that their identifiers have in BiGG, VMH, KEGG or MetaCyc, so a group may be only a fragment of its pathway.

1. ATP:alpha-D-glucose-1-phosphate adenyltransferase, EC 2.7.7.27
   ATP + Glucose-1-phosphate ⇌ PPi + ADPglucose  (cytosol)

2. UDP-D-glucuronate carboxy-lyase, EC 4.1.1.35
   H+ + UDPglucuronate ⇌ CO2 + UDP-xylose  (cytosol)

3. Cyclomaltodextrin dextrin-hydrolase (decyclizing), EC 3.2.1.54
   H2O + Cyclomaltodextrin → Maltodextrin  (cytosol)

4. 1,4-alpha-D-Glucan maltohydrolase, EC 3.2.1.2
   Starch → 4 D-Glucose + Maltose  (cytosol)

5. alpha-D-Glucoside glucohydrolase, EC 3.2.1.20
   H2O + Maltose → 2 D-Glucose  (cytosol)

Subsystem: Starch and sucrose metabolism